MapMan bin: Nucleotide metabolism > purines > phosphotransfers
Species: Zoysia japonica ssp. nagirizaki
Database: MapMan bin assignment (PLAZA 5.0)
Identifier: 6.1.4
Parent bin: Nucleotide metabolism > purines
Child terms with annotated genes: Nucleotide metabolism > purines > phosphotransfers > adenylate kinase (4); Nucleotide metabolism > purines > phosphotransfers > guanylate kinase (3)

Nucleotide metabolism > purines > phosphotransfers > adenylate kinase (4):
Zjn_sc00003.1.g13580.1.sm.mkhc, Zjn_sc00071.1.g00380.1.sm.mkhc, Zjn_sc00063.1.g03200.1.sm.mkhc, Zjn_sc00002.1.g15710.1.sm.mkhc

Nucleotide metabolism > purines > phosphotransfers > guanylate kinase (3):
Zjn_sc00113.1.g00530.1.am.mkhc, Zjn_sc00003.1.g02170.1.cf.mkhc, Zjn_sc00038.1.g01070.1.am.mkhc
